A KEGG organism pathway
Organism: Pseudomonas wayambapalatensis (Prokaryotes > Bacteria > other Gammaproteobacteria > Pseudomonas)
Genes are placed on KEGG's reference pathway by orthology. The organism may not use every step.

[Reaction sequence 1 (genes listed for only part of it)]
1. Phenylacetic acid => Phenylacetyl-CoA. ATP + Phenylacetic acid + CoA <=> AMP + Diphosphate + Phenylacetyl-CoA (R02539, EC 6.2.1.30). Catalysed by phenylacetate-CoA ligase: paaF (HU734_014005).
2. Phenylacetyl-CoA => 2-(1,2-Epoxy-1,2-dihydrophenyl)acetyl-CoA. Phenylacetyl-CoA + Oxygen + NADPH + H+ <=> 2-(1,2-Epoxy-1,2-dihydrophenyl)acetyl-CoA + H2O + NADP+ (R09838, EC 1.14.13.149). Catalysed by ring-1,2-phenylacetyl-CoA epoxidase subunit PaaA: paaA (HU734_014010); ring-1,2-phenylacetyl-CoA epoxidase subunit PaaB: paaB (HU734_014015); ring-1,2-phenylacetyl-CoA epoxidase subunit PaaC: paaC (HU734_014020); ring-1,2-phenylacetyl-CoA epoxidase subunit PaaD: paaJ (HU734_014025); ring-1,2-phenylacetyl-CoA epoxidase subunit PaaE: paaK (HU734_014030).
3. 2-(1,2-Epoxy-1,2-dihydrophenyl)acetyl-CoA <=> 2-Oxepin-2(3H)-ylideneacetyl-CoA (R09837, EC 5.3.3.18). Catalysed by 2-(1,2-epoxy-1,2-dihydrophenyl)acetyl-CoA isomerase: paaG (HU734_013985), HU734_015280.
4. 2-Oxepin-2(3H)-ylideneacetyl-CoA => 3-Oxo-5,6-dehydrosuberyl-CoA semialdehyde. 2-Oxepin-2(3H)-ylideneacetyl-CoA + H2O <=> 3-Oxo-5,6-dehydrosuberyl-CoA semialdehyde (R09836, EC 3.3.2.12). Catalysed by oxepin-CoA hydrolase / 3-oxo-5,6-dehydrosuberyl-CoA semialdehyde dehydrogenase: paaZ (HU734_014050).
5. 3-Oxo-5,6-dehydrosuberyl-CoA semialdehyde => 3-Oxo-5,6-dehydrosuberyl-CoA. 3-Oxo-5,6-dehydrosuberyl-CoA semialdehyde + NADP+ + H2O <=> 3-Oxo-5,6-dehydrosuberyl-CoA + NADPH + H+ (R09820, EC 1.2.1.91). Catalysed by oxepin-CoA hydrolase / 3-oxo-5,6-dehydrosuberyl-CoA semialdehyde dehydrogenase: paaZ.
6. 3-Oxo-5,6-dehydrosuberyl-CoA => 5-Carboxy-2-pentenoyl-CoA. 3-Oxo-5,6-dehydrosuberyl-CoA + CoA <=> 5-Carboxy-2-pentenoyl-CoA + Acetyl-CoA (R09839, EC 2.3.1.223). Catalysed by 2-(1,2-epoxy-1,2-dihydrophenyl)acetyl-CoA isomerase: paaG, HU734_015280.
7. 5-Carboxy-2-pentenoyl-CoA => (3S)-3-Hydroxyadipyl-CoA. 5-Carboxy-2-pentenoyl-CoA + H2O <=> (3S)-3-Hydroxyadipyl-CoA (R06942, EC 4.2.1.17). Catalysed by enoyl-CoA hydratase: HU734_013980, HU734_009640.
8. (3S)-3-Hydroxyadipyl-CoA => 3-Oxoadipyl-CoA. (3S)-3-Hydroxyadipyl-CoA + NAD+ <=> 3-Oxoadipyl-CoA + NADH + H+ (R06941, EC 1.1.1.157). Catalysed by 3-hydroxybutyryl-CoA dehydrogenase: HU734_012670, paaC (HU734_013990).
9. 3-Oxoadipyl-CoA => Succinyl-CoA. Reaction R00829. No gene is listed for this step.

[Further reactions]
  Phenylacetyl-CoA => Phenylacetic acid. Phenylacetyl-CoA + H2O <=> Phenylacetic acid + CoA (R09840, EC 3.1.2.-). Catalysed by acyl-CoA thioesterase: paaI (HU734_013995).
  Phenylpyruvate <=> L-Phenylalanine. L-Phenylalanine + 2-Oxoglutarate <=> Phenylpyruvate + L-Glutamate (R00694, EC 2.6.1.57, 2.6.1.9). Catalysed by histidinol-phosphate aminotransferase: hisC (HU734_020905); aromatic-amino-acid transaminase: HU734_012505, HU734_018150.
  D-Phenylalanine => Phenylpyruvate. D-Phenylalanine + H2O + Quinone <=> Phenylpyruvate + Ammonia + Hydroquinone (R01374, EC 1.4.5.1). Catalysed by D-amino-acid dehydrogenase: dadA (HU734_000230), HU734_011845.
  Phenylpyruvate => 2-Hydroxyphenylacetate. Phenylpyruvate + Oxygen <=> 2-Hydroxyphenylacetate + CO2 (R01372, EC 1.13.11.27). Catalysed by 4-hydroxyphenylpyruvate dioxygenase: hppD (HU734_014330).
  Phenylacetaldehyde <=> Phenylacetic acid. Phenylacetaldehyde + NAD+ + H2O <=> Phenylacetic acid + NADH + H+ (R02536, EC 1.2.1.39). Catalysed by phenylacetaldehyde dehydrogenase: HU734_013225.
  2-Phenylacetamide => Phenylacetic acid. 2-Phenylacetamide + H2O <=> Phenylacetic acid + Ammonia (R02540, EC 3.5.1.4). Catalysed by amidase: HU734_012300, HU734_013575.
  L-Phenylalanine => 2-Phenylacetamide. L-Phenylalanine + Oxygen <=> 2-Phenylacetamide + CO2 (R00698, EC 1.11.1.21). Catalysed by catalase-peroxidase: katG (HU734_011340).
  L-Phenylalanine => Phenethylamine. L-Phenylalanine <=> Phenethylamine + CO2 (R00699, EC 4.1.1.28). Catalysed by aromatic-L-amino-acid/L-tryptophan decarboxylase: HU734_011285.
  Phenethylamine <=> Phenylacetaldehyde. Phenethylamine + Oxygen + H2O <=> Phenylacetaldehyde + Ammonia + Hydrogen peroxide (R02613, EC 1.4.3.4). Catalysed by monoamine oxidase: HU734_003025.
  L-Phenylalanine => L-Tyrosine. Tetrahydrobiopterin + L-Phenylalanine + Oxygen <=> Dihydrobiopterin + L-Tyrosine + H2O (R01795, EC 1.14.16.1). Catalysed by phenylalanine-4-hydroxylase: phhA (HU734_008195).

This pathway is Phenylalanine metabolism - Pseudomonas wayambapalatensis.
KEGG pathway pwy00360
Class: Metabolism > Amino acid metabolism
